Organism: Knoellia sinensis KCTC 19936. Proteins placed by automatic annotation (unreviewed entries).

Sub-pathway: L-tryptophan from chorismate
Step 1 of 5: anthranilate synthase (EC 4.1.3.27). Genes: trpE (N802_17050, A0A0A0JAC7)
  chorismate + L-glutamine = anthranilate + pyruvate + L-glutamate + H(+) [RHEA:21732]
Step 2 of 5: anthranilate phosphoribosyltransferase (EC 2.4.2.18). Genes: trpD (N802_14130, A0A0A0J8T5)
  N-(5-phospho-beta-D-ribosyl)anthranilate + diphosphate = 5-phospho-alpha-D-ribose 1-diphosphate + anthranilate [RHEA:11768]
Step 4 of 5: indole-3-glycerol-phosphate synthase (EC 4.1.1.48). Genes: trpC (N802_17065, A0A0A0J5R9)
  1-(2-carboxyphenylamino)-1-deoxy-D-ribulose 5-phosphate + H(+) = (1S,2R)-1-C-(indol-3-yl)glycerol 3-phosphate + CO2 + H2O [RHEA:23476]
Step 5 of 5: tryptophan synthase (EC 4.2.1.20). Genes: trpA (N802_17075, A0A0A0J5F9), trpB (N802_17070, A0A0A0J6Z9), trpB (N802_17500, A0A0A0J752)
  (1S,2R)-1-C-(indol-3-yl)glycerol 3-phosphate + L-serine = D-glyceraldehyde 3-phosphate + L-tryptophan + H2O [RHEA:10532]

Pathway: L-tryptophan biosynthesis (amino-acid biosynthesis) in Knoellia sinensis KCTC 19936.
